NAD biosynthesis in Viridibacillus JNUCC-6

Genome GCF_015159555.1 (Bacilli); 7 of 9 orthologous groups present.

- NadB, Aspartate oxidase (COG0029; EC 1.4.3.16): JNUCC6_RS06540 (WP_193741020.1, 528 aa)
- NadA, Quinolinate synthase (COG0379; EC 2.5.1.72): JNUCC6_RS06530 (WP_193740207.1, 369 aa)
- NadC, Nicotinate-nucleotide pyrophosphorylase (COG0157; EC 2.4.2.19): JNUCC6_RS06535 (WP_193740208.1, 280 aa)
- PncB, Nicotinate phosphoribosyltransferase (COG1488; EC 6.3.4.21): JNUCC6_RS12310 (WP_053418908.1, 489 aa)
- NadD, Nicotinate mononucleotide adenylyltransferase (COG1057; EC 2.7.7.18): JNUCC6_RS08485 (WP_193740522.1, 190 aa)
- NadE, NAD+ synthase (COG0171; EC 6.3.1.5): JNUCC6_RS12305 (WP_193737578.1, 275 aa)
- PncC, Nicotinamide mononucleotide deamidase (COG1546; EC 3.5.1.42): JNUCC6_RS20305 (WP_193738765.1, 417 aa)
Not found in this genome: NadR (COG1056), NadR3 (COG3172)
